# Biosynthesis of various plant secondary metabolites - Kingella oralis
KEGG pathway koa00999
Organism: Kingella oralis (Prokaryotes > Bacteria > Betaproteobacteria > Kingella)
Derived from the reference map by orthology, which does not show that the pathway is active here.
Only part of this genome's gene assignments is listed here.
Class: Metabolism > Biosynthesis of other secondary metabolites

[Reactions]
* 3-Dehydroshikimate => 3,5-Dehydroshikimate. 3-Dehydroshikimate + NADP+ <=> 3,5-Dehydroshikimate + NADPH + H+ (R12885, EC 1.1.1.25). Catalysed by shikimate dehydrogenase: aroE (H3L93_03420).
